# Phenylalanine metabolism - Mycolicibacterium frederiksbergense
KEGG pathway mfre00360
Organism: Mycolicibacterium frederiksbergense (Prokaryotes > Bacteria > Actinomycetota > Mycolicibacterium)
Genes are placed on KEGG's reference pathway by orthology. The organism may not use every step.
Only part of this genome's gene assignments is listed here.
Class: Metabolism > Amino acid metabolism

## Trans-cinnamate degradation, trans-cinnamate => acetyl-CoA (module M00545, complete in this genome)
(1) trans-Cinnamate => cis-3-(3-Carboxyethenyl)-3,5-cyclohexadiene-1,2-diol. trans-Cinnamate + Oxygen + NADH + H+ <=> cis-3-(3-Carboxyethenyl)-3,5-cyclohexadiene-1,2-diol + NAD+ (R06783, EC 1.14.12.19). Catalysed by 3-phenylpropionate/trans-cinnamate dioxygenase ferredoxin component: EXE63_01910.
(2) cis-3-(3-Carboxyethenyl)-3,5-cyclohexadiene-1,2-diol => trans-2,3-Dihydroxycinnamate. Reaction R06785.
(3) From the substrate of step 1: trans-Cinnamate => trans-3-Hydroxycinnamate. Reaction R06781.
(4) trans-3-Hydroxycinnamate => trans-2,3-Dihydroxycinnamate. Reaction R06787.
(5) trans-2,3-Dihydroxycinnamate => 2-Hydroxy-6-ketononatrienedioate. trans-2,3-Dihydroxycinnamate + Oxygen <=> 2-Hydroxy-6-ketononatrienedioate (R06788, EC 1.13.11.16). Catalysed by 2,3-dihydroxyphenylpropionate 1,2-dioxygenase: EXE63_24135.
(6) 2-Hydroxy-6-ketononatrienedioate => 2-Hydroxy-2,4-pentadienoate. Reaction R06789.
(7) 2-Hydroxy-2,4-pentadienoate => 4-Hydroxy-2-oxopentanoate. 2-Hydroxy-2,4-pentadienoate + H2O <=> 4-Hydroxy-2-oxopentanoate (R02601, EC 4.2.1.80). Catalysed by 2-keto-4-pentenoate hydratase: EXE63_01900, EXE63_18990.
(8) 4-Hydroxy-2-oxopentanoate => Acetaldehyde. Acetaldehyde + Pyruvate <=> 4-Hydroxy-2-oxopentanoate (R00750, EC 4.1.3.39). Catalysed by 4-hydroxy 2-oxovalerate aldolase: dmpG (EXE63_19000), dmpG (EXE63_21975).
(9) Acetaldehyde <=> Acetyl-CoA. Acetaldehyde + CoA + NAD+ <=> Acetyl-CoA + NADH + H+ (R00228, EC 1.2.1.10). Catalysed by acetaldehyde dehydrogenase: EXE63_18995.

## Further reactions
5-Carboxy-2-pentenoyl-CoA => (3S)-3-Hydroxyadipyl-CoA. 5-Carboxy-2-pentenoyl-CoA + H2O <=> (3S)-3-Hydroxyadipyl-CoA (R06942, EC 4.2.1.17). Catalysed by enoyl-CoA hydratase: EXE63_24785, EXE63_30490.
3-(2,3-Dihydroxyphenyl)propanoate => 2-Hydroxy-6-oxonona-2,4-diene-1,9-dioate. 3-(2,3-Dihydroxyphenyl)propanoate + Oxygen <=> 2-Hydroxy-6-oxonona-2,4-diene-1,9-dioate (R04376, EC 1.13.11.16). Catalysed by 2,3-dihydroxyphenylpropionate 1,2-dioxygenase: EXE63_24135.
Phenylpropanoate => cis-3-(Carboxy-ethyl)-3,5-cyclo-hexadiene-1,2-diol. Phenylpropanoate + Oxygen + NADH + H+ <=> cis-3-(Carboxy-ethyl)-3,5-cyclo-hexadiene-1,2-diol + NAD+ (R06782, EC 1.14.12.19). Catalysed by 3-phenylpropionate/trans-cinnamate dioxygenase ferredoxin component: EXE63_01910.
Phenylpyruvate <=> L-Phenylalanine. L-Phenylalanine + 2-Oxoglutarate <=> Phenylpyruvate + L-Glutamate (R00694, EC 2.6.1.9). Catalysed by histidinol-phosphate aminotransferase: EXE63_30070.
2-Phenylacetamide => Phenylacetic acid. 2-Phenylacetamide + H2O <=> Phenylacetic acid + Ammonia (R02540, EC 3.5.1.4). Catalysed by amidase: EXE63_12485.
L-Phenylalanine => 2-Phenylacetamide. L-Phenylalanine + Oxygen <=> 2-Phenylacetamide + CO2 (R00698, EC 1.11.1.21). Catalysed by catalase-peroxidase: katG (EXE63_14485), katG (EXE63_29085).

## Modules complete in this genome
Trans-cinnamate degradation, trans-cinnamate => acetyl-CoA (M00545)
